Fatty acid activation in Plantibacter flavus 251
Subsystem of EMBL GEMs Plantibacter flavus 251, a genome-scale metabolic model of Plantibacter flavus 251. It holds 3 reactions and 4 genes.
The model file names no subsystems; reactions are grouped by the subsystem or pathway that their identifiers have in BiGG, VMH, KEGG or MetaCyc, so a group may be only a fragment of its pathway.

- ATP + CoA + Hexadecanoate (n-C16:0) -> AMP + Palmitoyl-CoA (n-C16:0CoA) + Diphosphate in the cytosol. Fatty acid  CoA ligase  hexadecanoate (EC 6.2.1.3), encoded by WP_079000838.1 or WP_079001635.1 or WP_079002576.1 or WP_079003893.1.
- ATP + CoA + Hexadecenoate (n-C16:1) -> AMP + Hexadecenoyl-CoA (n-C16:1CoA) + Diphosphate in the cytosol. Fatty acid  CoA ligase  hexadecenoate, encoded by WP_079000838.1 or WP_079001635.1 or WP_079003893.1.
- ATP + CoA + Octadecenoate (n-C18:1) -> AMP + Octadecenoyl-CoA (n-C18:1CoA) + Diphosphate in the cytosol. Fatty acid  CoA ligase  octadecenoate, encoded by WP_079000838.1 or WP_079001635.1 or WP_079003893.1.

Genes: WP_079000838.1, WP_079001635.1, WP_079002576.1, WP_079003893.1